A KEGG organism pathway
Organism: Flavobacterium psychrophilum CSF259-93 (Prokaryotes > Bacteria > Bacteroidota > Flavobacterium)
The steps and any description are KEGG's general ones. This genome's genes are matched to them by orthology.

[Reaction sequence 1]
Step 1: Pyruvate + Thiamin diphosphate => 2-(alpha-Hydroxyethyl)thiamine diphosphate. Pyruvate + Thiamin diphosphate <=> 2-(alpha-Hydroxyethyl)thiamine diphosphate + CO2 (R00014, EC 1.2.4.1). Catalysed by pyruvate dehydrogenase E1 component subunit alpha: FPSM_02300; pyruvate dehydrogenase E1 component subunit beta: FPSM_00373.
Step 2: 2-(alpha-Hydroxyethyl)thiamine diphosphate + Enzyme N6-(lipoyl)lysine <=> [Dihydrolipoyllysine-residue acetyltransferase] S-acetyldihydrolipoyllysine + Thiamin diphosphate (R03270, EC 1.2.4.1). Catalysed by pyruvate dehydrogenase E1 component subunit alpha: FPSM_02300; pyruvate dehydrogenase E1 component subunit beta: FPSM_00373.
Step 3: [Dihydrolipoyllysine-residue acetyltransferase] S-acetyldihydrolipoyllysine => Acetyl-CoA + Enzyme N6-(dihydrolipoyl)lysine. Acetyl-CoA + Enzyme N6-(dihydrolipoyl)lysine <=> CoA + [Dihydrolipoyllysine-residue acetyltransferase] S-acetyldihydrolipoyllysine (R02569, EC 2.3.1.12). Catalysed by pyruvate dehydrogenase E2 component (dihydrolipoyllysine-residue acetyltransferase): FPSM_02299.
Alternative to steps 1-3: Pyruvate => Acetyl-CoA. Pyruvate + CoA + NAD+ <=> Acetyl-CoA + CO2 + NADH + H+ (R00209, EC 1.2.1.104). Catalysed by pyruvate dehydrogenase E1 component subunit alpha: FPSM_02300; pyruvate dehydrogenase E1 component subunit beta: FPSM_00373; dihydrolipoyl dehydrogenase: FPSM_01615, FPSM_01070; pyruvate dehydrogenase E2 component (dihydrolipoyllysine-residue acetyltransferase): FPSM_02299.
Step 4: Enzyme N6-(dihydrolipoyl)lysine <=> Enzyme N6-(lipoyl)lysine. Enzyme N6-(dihydrolipoyl)lysine + NAD+ <=> Enzyme N6-(lipoyl)lysine + NADH + H+ (R07618, EC 1.8.1.4). Catalysed by dihydrolipoyl dehydrogenase: FPSM_01615, FPSM_01070.

[Reaction sequence 2]
Step 1: Octanoyl-[acp] => [Lipoyl-carrier protein E2]-N6-octanoyl-L-lysine. Octanoyl-[acp] + Lipoyl-carrier protein E2 <=> [Lipoyl-carrier protein E2]-N6-octanoyl-L-lysine + Acyl-carrier protein (R12427, EC 2.3.1.181). Catalysed by lipoyl(octanoyl) transferase: FPSM_02111.
Step 2: [Lipoyl-carrier protein E2]-N6-octanoyl-L-lysine => Enzyme N6-(dihydrolipoyl)lysine. [Lipoyl-carrier protein E2]-N6-octanoyl-L-lysine + [Fe-S] cluster scaffold protein carrying a [4Fe-4S]2+ cluster + 2 S-Adenosyl-L-methionine + 2 Reduced [2Fe-2S] ferredoxin + 8 H+ <=> Enzyme N6-(dihydrolipoyl)lysine + [Fe-S] cluster scaffold protein + 2 Hydrogen sulfide + 4 Fe2+ + 2 L-Methionine + 2 5'-Deoxyadenosine + 2 Oxidized [2Fe-2S] ferredoxin (R12423, EC 2.8.1.8). Catalysed by lipoyl synthase: FPSM_01936.
Step 3: From the substrate of step 1: Octanoyl-[acp] => [Glycine cleavage system H]-N6-octanoyl-L-lysine. Octanoyl-[acp] + Glycine cleavage system H <=> [Glycine cleavage system H]-N6-octanoyl-L-lysine + Acyl-carrier protein (R12428, EC 2.3.1.181). Catalysed by lipoyl(octanoyl) transferase: FPSM_02111.
Step 4: [Glycine cleavage system H]-N6-octanoyl-L-lysine => Dihydrolipoylprotein. [Glycine cleavage system H]-N6-octanoyl-L-lysine + [Fe-S] cluster scaffold protein carrying a [4Fe-4S]2+ cluster + 2 S-Adenosyl-L-methionine + 2 Reduced [2Fe-2S] ferredoxin + 8 H+ <=> Dihydrolipoylprotein + [Fe-S] cluster scaffold protein + 2 Hydrogen sulfide + 4 Fe2+ + 2 L-Methionine + 2 5'-Deoxyadenosine + 2 Oxidized [2Fe-2S] ferredoxin (R12424, EC 2.8.1.8). Catalysed by lipoyl synthase: FPSM_01936.

[Reaction sequence 3]
Step 1: Glycine + Lipoylprotein <=> [Protein]-S8-aminomethyldihydrolipoyllysine + CO2 (R03425, EC 1.4.4.2). Catalysed by glycine cleavage system P protein (glycine dehydrogenase): FPSM_02287.
Step 2: [Protein]-S8-aminomethyldihydrolipoyllysine + Tetrahydrofolate <=> Dihydrolipoylprotein + 5,10-Methylenetetrahydrofolate + Ammonia (R04125, EC 2.1.2.10). Catalysed by glycine cleavage system T protein (aminomethyltransferase): FPSM_01542.
Step 3: Dihydrolipoylprotein <=> Lipoylprotein. Dihydrolipoylprotein + NAD+ <=> Lipoylprotein + NADH + H+ (R03815, EC 1.8.1.4). Catalysed by dihydrolipoyl dehydrogenase: FPSM_01615, FPSM_01070.
Step 4: From the substrate of step 2: Glycine + Tetrahydrofolate => Ammonia + 5,10-Methylenetetrahydrofolate. Glycine + Tetrahydrofolate + NAD+ <=> 5,10-Methylenetetrahydrofolate + Ammonia + CO2 + NADH + H+ (R01221, EC 1.4.1.27). Catalysed by glycine cleavage system P protein (glycine dehydrogenase): FPSM_02287; dihydrolipoyl dehydrogenase: FPSM_01615, FPSM_01070; glycine cleavage system T protein (aminomethyltransferase): FPSM_01542; glycine cleavage system H protein: FPSM_00667.

[Further reactions]
2-Oxoglutarate + Thiamin diphosphate => 3-Carboxy-1-hydroxypropyl-ThPP. 2-Oxoglutarate + Thiamin diphosphate <=> 3-Carboxy-1-hydroxypropyl-ThPP + CO2 (R00621, EC 1.2.4.2). Catalysed by 2-oxoglutarate dehydrogenase E1 component: FPSM_02537.
3-Carboxy-1-hydroxypropyl-ThPP + Enzyme N6-(lipoyl)lysine <=> [Dihydrolipoyllysine-residue succinyltransferase] S-succinyldihydrolipoyllysine + Thiamin diphosphate (R03316, EC 1.2.4.2). Catalysed by 2-oxoglutarate dehydrogenase E1 component: FPSM_02537.
Links Thiamin diphosphate + 3-Methyl-2-oxobutanoic acid and 2-Methyl-1-hydroxypropyl-ThPP. 3-Methyl-2-oxobutanoic acid + Thiamin diphosphate <=> 2-Methyl-1-hydroxypropyl-ThPP + CO2 (R07599, EC 1.2.4.4). Catalysed by 2-oxoisovalerate dehydrogenase E1 component: FPSM_01429.
Links 2-Methyl-1-hydroxypropyl-ThPP + Enzyme N6-(lipoyl)lysine and Thiamin diphosphate + [Dihydrolipoyllysine-residue (2-methylpropanoyl)transferase] S-(2-methylpropanoyl)dihydrolipoyllysine. 2-Methyl-1-hydroxypropyl-ThPP + Enzyme N6-(lipoyl)lysine <=> [Dihydrolipoyllysine-residue (2-methylpropanoyl)transferase] S-(2-methylpropanoyl)dihydrolipoyllysine + Thiamin diphosphate (R07600, EC 1.2.4.4). Catalysed by 2-oxoisovalerate dehydrogenase E1 component: FPSM_01429.
Links Thiamin diphosphate + 4-Methyl-2-oxopentanoate and 3-Methyl-1-hydroxybutyl-ThPP. 4-Methyl-2-oxopentanoate + Thiamin diphosphate <=> 3-Methyl-1-hydroxybutyl-ThPP + CO2 (R07601, EC 1.2.4.4). Catalysed by 2-oxoisovalerate dehydrogenase E1 component: FPSM_01429.
Links 3-Methyl-1-hydroxybutyl-ThPP + Enzyme N6-(lipoyl)lysine and Thiamin diphosphate + [Dihydrolipoyllysine-residue (2-methylpropanoyl)transferase] S-(3-methylbutanoyl)dihydrolipoyllysine. 3-Methyl-1-hydroxybutyl-ThPP + Enzyme N6-(lipoyl)lysine <=> [Dihydrolipoyllysine-residue (2-methylpropanoyl)transferase] S-(3-methylbutanoyl)dihydrolipoyllysine + Thiamin diphosphate (R07602, EC 1.2.4.4). Catalysed by 2-oxoisovalerate dehydrogenase E1 component: FPSM_01429.
Links Thiamin diphosphate + (S)-3-Methyl-2-oxopentanoic acid and 2-Methyl-1-hydroxybutyl-ThPP. (S)-3-Methyl-2-oxopentanoic acid + Thiamin diphosphate <=> 2-Methyl-1-hydroxybutyl-ThPP + CO2 (R07603, EC 1.2.4.4). Catalysed by 2-oxoisovalerate dehydrogenase E1 component: FPSM_01429.
Links 2-Methyl-1-hydroxybutyl-ThPP + Enzyme N6-(lipoyl)lysine and Thiamin diphosphate + [Dihydrolipoyllysine-residue (2-methylpropanoyl)transferase] S-(2-methylbutanoyl)dihydrolipoyllysine. 2-Methyl-1-hydroxybutyl-ThPP + Enzyme N6-(lipoyl)lysine <=> [Dihydrolipoyllysine-residue (2-methylpropanoyl)transferase] S-(2-methylbutanoyl)dihydrolipoyllysine + Thiamin diphosphate (R07604, EC 1.2.4.4). Catalysed by 2-oxoisovalerate dehydrogenase E1 component: FPSM_01429.
[Dihydrolipoyllysine-residue succinyltransferase] S-glutaryldihydrolipoyllysine => Enzyme N6-(dihydrolipoyl)lysine + Glutaryl-CoA. Glutaryl-CoA + Enzyme N6-(dihydrolipoyl)lysine <=> CoA + [Dihydrolipoyllysine-residue succinyltransferase] S-glutaryldihydrolipoyllysine (R02571, EC 2.3.1.61). Catalysed by 2-oxoglutarate dehydrogenase E2 component (dihydrolipoamide succinyltransferase): FPSM_01742, FPSM_02538.
[Dihydrolipoyllysine-residue succinyltransferase] S-succinyldihydrolipoyllysine => Succinyl-CoA + Enzyme N6-(dihydrolipoyl)lysine. Succinyl-CoA + Enzyme N6-(dihydrolipoyl)lysine <=> CoA + [Dihydrolipoyllysine-residue succinyltransferase] S-succinyldihydrolipoyllysine (R02570, EC 2.3.1.61). Catalysed by 2-oxoglutarate dehydrogenase E2 component (dihydrolipoamide succinyltransferase): FPSM_01742, FPSM_02538.

Name of this pathway: Lipoic acid metabolism - Flavobacterium psychrophilum CSF259-93
KEGG pathway fpc00785
Class: Metabolism > Metabolism of cofactors and vitamins

[Modules complete in this genome]
Glycine cleavage system (M00621)
Pyruvate oxidation, pyruvate => acetyl-CoA (M00307)
Lipoic acid biosynthesis, plants and bacteria, octanoyl-ACP => dihydrolipoyl-E2/H (M00881)
